A KEGG organism pathway
Organism: Marinobacter salinus (Prokaryotes > Bacteria > other Gammaproteobacteria > Marinobacter)
Derived from the reference map by orthology, which does not show that the pathway is active here.

Genes
- BKP64_12480: DNA-directed RNA polymerase subunit beta [K03043; EC 2.7.7.6]
- BKP64_12475: DNA-directed RNA polymerase subunit beta' [K03046; EC 2.7.7.6]
- BKP64_12325: DNA-directed RNA polymerase subunit alpha [K03040; EC 2.7.7.6]
- BKP64_12855: DNA-directed RNA polymerase subunit omega [K03060; EC 2.7.7.6]

The pathway described above: RNA polymerase - Marinobacter salinus
KEGG pathway msq03020
Class: Genetic Information Processing > Transcription
